# Predicted complex CCDC88C-CPEB1-TEN1-TPR
Organism: Homo sapiens
Complex Portal accession: CPX-24966

Components:
1. TPR (Nucleoprotein TPR, UniProt P12270)
2. TEN1 (CST complex subunit TEN1, UniProt Q86WV5)
3. CPEB1 (Cytoplasmic polyadenylation element-binding protein 1, UniProt Q9BZB8)
4. CCDC88C (Protein Daple, UniProt Q9P219)

hu.MAP: huMAP3_12858.1
Evidence: machine learning method evidence used in automatic assertion (ECO:0008004)